Organism: Corynebacterium urealyticum DSM 7109. Proteins placed by automatic annotation (unreviewed entries).

Sub-pathway: 2-hydroxy-3-oxobutyl phosphate from D-ribulose 5-phosphate
Step 1 of 1: 3,4-dihydroxy-2-butanone-4-phosphate synthase (EC 4.1.99.12); GTP cyclohydrolase II (EC 3.5.4.25). Genes: ribBA (cu0983, B1VDP5)
  D-ribulose 5-phosphate = (2S)-2-hydroxy-3-oxobutyl phosphate + formate + H(+) [RHEA:18457]
  GTP + 4 H2O = 2,5-diamino-6-hydroxy-4-(5-phosphoribosylamino)-pyrimidine + formate + 2 phosphate + 3 H(+) [RHEA:23704]

Sub-pathway: 5-amino-6-(D-ribitylamino)uracil from GTP
Step 2 of 4: diaminohydroxyphosphoribosylaminopyrimidine deaminase (EC 3.5.4.26); 5-amino-6-(5-phosphoribosylamino)uracil reductase (EC 1.1.1.193). Genes: cu0981 (B1VDP3)
  2,5-diamino-6-hydroxy-4-(5-phosphoribosylamino)-pyrimidine + H2O + H(+) = 5-amino-6-(5-phospho-D-ribosylamino)uracil + NH4(+) [RHEA:21868]
  5-amino-6-(5-phospho-D-ribitylamino)uracil + NADP(+) = 5-amino-6-(5-phospho-D-ribosylamino)uracil + NADPH + H(+) [RHEA:17845]

Pathway: riboflavin biosynthesis (cofactor biosynthesis) in Corynebacterium urealyticum DSM 7109.
